Organism: Nematostella vectensis. Proteins placed by automatic annotation (unreviewed entries).

Member. Genes: NEMVEDRAFT_v1g96861 (A7RXN1), NEMVEDRAFT_v1g243542 (A7S8D5)
  sphinganine + octadecanoyl-CoA = N-(octadecanoyl)-sphinganine + CoA + H(+) [RHEA:36547]
Member. Genes: NEMVEDRAFT_v1g128774 (A7SRG7)
  N-(9Z-octadecenoyl)-sphing-4-enine + UDP-alpha-D-xylose = beta-D-xylosyl-(1<->1')-N-(9Z-octadecenoyl)-sphing-4-enine + UDP + H(+) [RHEA:70247]
  UDP-alpha-D-xylose + an N-acylsphing-4-enine = a beta-D-xylosyl-(1<->1')-N-acylsphing-4-enine + UDP + H(+) [RHEA:70243]
Other members. Genes: NEMVEDRAFT_v1g79235 (A7REX2)

Pathway: sphingolipid metabolism (lipid metabolism) in Nematostella vectensis.
